Organism: Ohtaekwangia koreensis. Proteins placed by automatic annotation (unreviewed entries).

Sub-pathway: heme O from protoheme
Step 1 of 1: heme o synthase (EC 2.5.1.141). Genes: ctaB (SAMN05660236_5109, A0A1T5MDY0)
  heme b + (2E,6E)-farnesyl diphosphate + H2O = Fe(II)-heme o + diphosphate [RHEA:28070]

Pathway: heme O biosynthesis (porphyrin-containing compound metabolism) in Ohtaekwangia koreensis.
